Pyruvate fermentation in Bifidobacterium breve DSM 20213 = JCM 1192

Class: Fermentation. Proteins placed by automatic annotation (unreviewed entries).

Sub-pathway: formate from pyruvate
Step 1 of 1: formate C-acetyltransferase (EC 2.3.1.54). Genes: pflB (BIFBRE_03767, D4BNW1)
  formate + acetyl-CoA = pyruvate + CoA [RHEA:11844]
